Oxalate degradation in Pandoraea terrigena

Class: Metabolic intermediate degradation. Proteins placed by automatic annotation (unreviewed entries).

Sub-pathway: CO(2) and formate from oxalate
Step 1 of 2: formyl-CoA transferase (EC 2.8.3.16). Genes: frc (PTE31013_04784, A0A5E4YSN4), frc (PTE31013_04787, A0A5E4YVG2)
  formyl-CoA + oxalate = oxalyl-CoA + formate [RHEA:16545]
